# Caprolactam degradation - Rhodoferax ferrireducens
KEGG pathway rfr00930
Organism: Rhodoferax ferrireducens (Prokaryotes > Bacteria > Betaproteobacteria > Rhodoferax)
Derived from the reference map by orthology, which does not show that the pathway is active here.
Class: Metabolism > Xenobiotics biodegradation and metabolism

Reactions
* epsilon-Caprolactone => 6-Hydroxyhexanoic acid. epsilon-Caprolactone + H2O <=> 6-Hydroxyhexanoic acid (R03751, EC 3.1.1.83). Catalysed by epsilon-lactone hydrolase: Rfer_2416.
* 5-Carboxy-2-pentenoyl-CoA => (3S)-3-Hydroxyadipyl-CoA. 5-Carboxy-2-pentenoyl-CoA + H2O <=> (3S)-3-Hydroxyadipyl-CoA (R06942, EC 4.2.1.17). Catalysed by enoyl-CoA hydratase: Rfer_1573; 3-hydroxyacyl-CoA dehydrogenase / enoyl-CoA hydratase / 3-hydroxybutyryl-CoA epimerase: Rfer_2754.
* (3S)-3-Hydroxyadipyl-CoA => 3-Oxoadipyl-CoA. (3S)-3-Hydroxyadipyl-CoA + NAD+ <=> 3-Oxoadipyl-CoA + NADH + H+ (R06941, EC 1.1.1.35). Catalysed by 3-hydroxyacyl-CoA dehydrogenase / enoyl-CoA hydratase / 3-hydroxybutyryl-CoA epimerase: Rfer_2754.
